A KEGG organism pathway
Organism: Pradoshia sp. D12 (Prokaryotes > Bacteria > Bacilli > Pradoshia)
The steps and any description are KEGG's general ones. This genome's genes are matched to them by orthology.

[Genes]
* F7984_02150: choloylglycine hydrolase family protein [K01442; EC 3.5.1.24]

The pathway described above: Secondary bile acid biosynthesis - Pradoshia sp. D12
KEGG pathway prd00121
Class: Metabolism > Lipid metabolism
